# Secondary metabolism > terpenoids > mevalonate pathway > acetyl-CoA C-acyltransferase

Organism: Tripterygium wilfordii
Source: MapMan bin assignment (PLAZA 5.0)

Genes assigned to this bin (3):
- TWI18G0291
- TWI63G0063
- TWI75G1502

Identifier: 9.1.1.1
Parent bin: Secondary metabolism > terpenoids > mevalonate pathway
